# RNA processing > RNA 5'-end capping > mRNA cap methyltransferase

Organism: Spirodela polyrhiza
Source: MapMan bin assignment (PLAZA 5.0)

Genes assigned to this bin (1):
- Spipo14G0055000

Identifier: 16.1.2
Parent bin: RNA processing > RNA 5'-end capping
